Iron-sulfur cluster biosynthesis in Massilia eurypsychrophila

Class: Cofactor biosynthesis. Proteins placed by automatic annotation (unreviewed entries).

Member: cysteine desulfurase (EC 2.8.1.7). Genes: iscS (CR105_14815, A0A2G8TE61)
  (sulfur carrier)-H + L-cysteine = (sulfur carrier)-SH + L-alanine [RHEA:43892]
